Pathway: Phosphotransferase system (PTS) - Sphingomonas donggukensis
KEGG pathway sdon02060
Organism: Sphingomonas donggukensis (Prokaryotes > Bacteria > Alphaproteobacteria > Sphingomonas)
Projected from a reference pathway through KEGG orthologs, so not all of it need apply to this organism.
Class: Environmental Information Processing > Membrane transport

[Interactions and regulation (reference wiring, genes placed by orthology)]
  M9980_04465 [ptsH] activates M9980_04470 [manXa] by phosphorylation.
  M9980_04470 [manXa] is linked to D-Mannose 6-phosphate (relation type not given).
  D-Mannose is linked to M9980_04470 [manXa] (relation type not given).
  Nitrogen is linked to M9980_12065 [ptsN] (relation type not given).

[Genes]
  M9980_04465: HPr family phosphocarrier protein [K02784]
  M9980_04470: PTS sugar transporter subunit IIA [K02793; EC 2.7.1.191]
  ptsP (M9980_10690): phosphoenolpyruvate--protein phosphotransferase [K08484; EC 2.7.3.9]
  M9980_12065: PTS sugar transporter subunit IIA [K02806; EC 2.7.1.-]
